Organism: Papaver somniferum

Inferred computationally, by protein orthology, from the curated rice pathway; names of forms and residue numbers follow that pathway's proteins.

Steps in order:

Reaction 1: Myo-inositol oxygenase
O2 + Ins => H2O + GlcA
Takes place in: cytosol
Catalysed by: Homologues of inositol oxygenase (LOC_OS06G36560.1), inositol oxygenase activity (EC 1.13.99.1)
Where:
  Ins = myo-inositol
  GlcA = D-glucuronate
  Homologues of inositol oxygenase (LOC_OS06G36560.1) = any of LOC113348066, LOC113354042
Followed by: step 2

Reaction 2: Glucuronokinase
GlcA + ATP => alpha-D-glucuronate 1-phosphate + ADP
Takes place in: cytosol
Catalysed by: LOC113323893, glucuronokinase activity (EC 2.7.1.43)
Where:
  alpha-D-glucuronate 1-phosphate = D-glucuronate 1-phosphate
Followed by: step 3

Reaction 3: Glucuronate-1-phosphate uridylyltransferase
alpha-D-glucuronate 1-phosphate + UTP => UDP-GlcA + PPi
Takes place in: cytosol
Catalysed by: Homologues of Glucuronate-1-phosphate uridylyltransferase (LOC_Os06g48760), glucuronate-1-phosphate uridylyltransferase activity (EC 2.7.7.44)
Where:
  UDP-GlcA = UDP-alpha-D-glucuronate(3-)
  Homologues of Glucuronate-1-phosphate uridylyltransferase (LOC_Os06g48760) = any of LOC113291734, LOC113358220

Participating genes (5): LOC113291734, LOC113323893, LOC113348066, LOC113354042, LOC113358220

Pathway: UDP-D-glucuronate biosynthesis (from myo-inositol)
Plant Reactome R-PSO-1119431

Parent pathway: Carbohydrate metabolism